Glycerophospholipid metabolism in Otus sunia

Class: Membrane lipid metabolism. Proteins placed by automatic annotation (unreviewed entries).

Member: glycerone-phosphate O-acyltransferase (EC 2.3.1.42). Genes: ENSOSUG00000003690.1 (A0A8C8AM79)
  dihydroxyacetone phosphate + hexadecanoyl-CoA = 1-hexadecanoylglycerone 3-phosphate + CoA [RHEA:40715]
  dihydroxyacetone phosphate + an acyl-CoA = a 1-acylglycerone 3-phosphate + CoA [RHEA:17657]
